Organism: Solanum lycopersicum
Source: MapMan bin assignment (PLAZA 5.0)

Genes assigned to this bin (1):
- LOC101267337 (putative 26S proteasome subunit)

MapMan bin: Protein homeostasis > ubiquitin-proteasome system > 26S proteasome > 19S regulatory particle > non-ATPase components > regulatory component RPN8
Identifier: 19.2.5.2.2.7
Parent bin: Protein homeostasis > ubiquitin-proteasome system > 26S proteasome > 19S regulatory particle > non-ATPase components
